Protein glycosylation in Trichinella pseudospiralis

Class: Protein modification. Proteins placed by automatic annotation (unreviewed entries).

Member: alpha-1,3-mannosyl-glycoprotein 2-beta-N-acetylglucosaminyltransferase (EC 2.4.1.101). Genes: Mgat1 (T4B_12979, A0A0V0Y8Y9), Mgat1 (T4B_931, A0A0V1DX24), Mgat1 (T4D_5220, A0A0V1FP06), Mgat1 (T4D_11347, A0A0V1FQV2)
  N(4)-(alpha-D-Man-(1->3)-[alpha-D-Man-(1->3)-[alpha-D-Man-(1->6)]-alpha-D-Man-(1->6)]-beta-D-Man-(1->4)-beta-D-GlcNAc-(1->4)-beta-D-GlcNAc)-L-asparaginyl-[protein] (N-glucan mannose isomer 5A1,2) + UDP-N-acetyl-alpha-D-glucosamine = N(4)-{beta-D-GlcNAc-(1->2)-alpha-D-Man-(1->3)-[alpha-D-Man-(1->3)-[alpha-D-Man-(1->6)]-alpha-D-Man-(1->6)]-beta-D-Man-(1->4)-beta-D-GlcNAc-(1->4)-beta-D-GlcNAc}-L-asparaginyl-[protein] + UDP + H(+) [RHEA:11456]
Member: IMP dehydrogenase (EC 1.1.1.205). Genes: IMPDH1 (T4B_1354, A0A0V1II31)
  IMP + NAD(+) + H2O = XMP + NADH + H(+) [RHEA:11708]
Member: alpha-1,6-mannosyl-glycoprotein 2-beta-N-acetylglucosaminyltransferase (EC 2.4.1.143). Genes: MGAT2 (T4D_10167, A0A0V1FYE3), MGAT2 (T4B_9106, A0A0V1IPJ1)
  an N(4)-{beta-D-GlcNAc-(1->2)-alpha-D-Man-(1->3)-[alpha-D-Man-(1->6)]-beta-D-Man-(1->4)-beta-D-GlcNAc-(1->4)-beta-D-GlcNAc}-L-asparaginyl-[protein] + UDP-N-acetyl-alpha-D-glucosamine = N(4)-{beta-D-GlcNAc-(1->2)-alpha-D-Man-(1->3)-[beta-D-GlcNAc-(1->2)-alpha-D-Man-(1->6)]-beta-D-Man-(1->4)-beta-D-GlcNAc-(1->4)-beta-D-GlcNAc}-L-asparaginyl-[protein] + UDP + H(+) [RHEA:12941]
Member: UDP-N-acetylglucosamine--dolichyl-phosphate N-acetylglucosaminephosphotransferase (EC 2.7.8.15). Genes: cht-1 (T4D_2742, A0A0V1FE93), cht-1 (T4B_8064, A0A0V1I6Z8)
  a di-trans,poly-cis-dolichyl phosphate + UDP-N-acetyl-alpha-D-glucosamine = an N-acetyl-alpha-D-glucosaminyl-diphospho-di-trans,poly-cis-dolichol + UMP [RHEA:13289]
Member: alpha-1,6-mannosyl-glycoprotein 6-beta-N-acetylglucosaminyltransferase (EC 2.4.1.155). Genes: MGAT5 (T4D_15756, A0A0V1FFT4), MGAT5 (T4B_9347, A0A0V1IZY5)
  N(4)-{beta-D-GlcNAc-(1->2)-[beta-D-GlcNAc-(1->4)]-alpha-D-Man-(1->3)-[beta-D-GlcNAc-(1->2)-alpha-D-Man-(1->6)]-beta-D-Man-(1->4)-beta-D-GlcNAc-(1->4)-beta-D-GlcNAc}-L-asparaginyl-[protein] + UDP-N-acetyl-alpha-D-glucosamine = N(4)-{beta-D-GlcNAc-(1->2)-[beta-D-GlcNAc-(1->4)]-alpha-D-Man-(1->3)-[beta-D-GlcNAc-(1->2)-[beta-D-GlcNAc-(1->6)]-alpha-D-Man-(1->6)]-beta-D-Man-(1->4)-beta-D-GlcNAc-(1->4)-beta-D-GlcNAc}-L-asparaginyl-[protein] + UDP + H(+) [RHEA:16921]
Member: dolichyl-phosphate-mannose--protein mannosyltransferase (EC 2.4.1.109). Genes: Tmtc2 (T4D_11205, A0A0V1FNK8), Tmtc4 (T4D_449, A0A0V1FNL7), tmtc2 (T4B_12880, A0A0V1IJP8), Tmtc4 (T4B_11899, A0A0V1JQG9)
  a di-trans,poly-cis-dolichyl beta-D-mannosyl phosphate + L-seryl-[protein] = 3-O-(alpha-D-mannosyl)-L-seryl-[protein] + a di-trans,poly-cis-dolichyl phosphate + H(+) [RHEA:17377]
  a di-trans,poly-cis-dolichyl beta-D-mannosyl phosphate + L-threonyl-[protein] = 3-O-(alpha-D-mannosyl)-L-threonyl-[protein] + a di-trans,poly-cis-dolichyl phosphate + H(+) [RHEA:53396]
Member: dolichyl-phosphate beta-D-mannosyltransferase (EC 2.4.1.83). Genes: DPM1 (T4D_4393, A0A0V1FW36), DPM1 (T4B_4482, A0A0V1IBT8)
  a di-trans,poly-cis-dolichyl phosphate + GDP-alpha-D-mannose = a di-trans,poly-cis-dolichyl beta-D-mannosyl phosphate + GDP [RHEA:21184]
Member: dolichyl-diphosphooligosaccharide--protein glycotransferase (EC 2.4.99.18). Genes: Ago2 (T4B_3714, A0A0V1IKU9)
  a di-trans,poly-cis-dolichyl diphosphooligosaccharide + L-asparaginyl-[protein] = N(4)-(oligosaccharide-(1->4)-N-acetyl-beta-D-glucosaminyl-(1->4)-N-acetyl-beta-D-glucosaminyl)-L-asparaginyl-[protein] + a di-trans,poly-cis-dolichyl diphosphate + H(+) [RHEA:22980]
Member: galactosylgalactosylxylosylprotein 3-beta-glucuronosyltransferase (EC 2.4.1.135). Genes: B3GAT1 (T4D_8298, A0A0V1FQG6), B3GAT1 (T4B_2912, A0A0V1IM00)
  3-O-(beta-D-galactosyl-(1->3)-beta-D-galactosyl-(1->4)-beta-D-xylosyl)-L-seryl-[protein] + UDP-alpha-D-glucuronate = 3-O-(beta-D-GlcA-(1->3)-beta-D-Gal-(1->3)-beta-D-Gal-(1->4)-beta-D-Xyl)-L-seryl-[protein] + UDP + H(+) [RHEA:24168]
Member: GDP-Man:Man1GlcNAc2-PP-dolichol alpha-1,3-mannosyltransferase (EC 2.4.1.132); GDP-Man:Man2GlcNAc2-PP-dolichol alpha-1,6-mannosyltransferase (EC 2.4.1.257). Genes: ALG2 (T4D_1625, A0A0V1FNG1), ALG2 (T4D_12460, A0A0V1FR55), ALG2 (T4B_9105, A0A0V1IDE1)
  a beta-D-Man-(1->4)-beta-D-GlcNAc-(1->4)-alpha-D-GlcNAc-diphospho-di-trans,poly-cis-dolichol + GDP-alpha-D-mannose = an alpha-D-Man-(1->3)-beta-D-Man-(1->4)-beta-D-GlcNAc-(1->4)-alpha-D-GlcNAc-diphospho-di-trans,poly-cis-dolichol + GDP + H(+) [RHEA:29515]
  an alpha-D-Man-(1->3)-beta-D-Man-(1->4)-beta-D-GlcNAc-(1->4)-alpha-D-GlcNAc-diphospho-di-trans,poly-cis-dolichol + GDP-alpha-D-mannose = an alpha-D-Man-(1->3)-[alpha-D-Man-(1->6)]-beta-D-Man-(1->4)-beta-D-GlcNAc-(1->4)-alpha-D-GlcNAc-diphospho-di-trans,poly-cis-dolichol + GDP + H(+) [RHEA:29519]
Member: GDP-Man:Man2GlcNAc2-PP-dolichol alpha-1,6-mannosyltransferase (EC 2.4.1.257); GDP-Man:Man1GlcNAc2-PP-dolichol alpha-1,3-mannosyltransferase (EC 2.4.1.132). Genes: ALG2 (T4D_2598, A0A0V1G1V4), ALG2 (T4B_1885, A0A0V1I1D9), ALG2 (T4B_11640, A0A0V1ITU0)
  an alpha-D-Man-(1->3)-beta-D-Man-(1->4)-beta-D-GlcNAc-(1->4)-alpha-D-GlcNAc-diphospho-di-trans,poly-cis-dolichol + GDP-alpha-D-mannose = an alpha-D-Man-(1->3)-[alpha-D-Man-(1->6)]-beta-D-Man-(1->4)-beta-D-GlcNAc-(1->4)-alpha-D-GlcNAc-diphospho-di-trans,poly-cis-dolichol + GDP + H(+) [RHEA:29519]
  a beta-D-Man-(1->4)-beta-D-GlcNAc-(1->4)-alpha-D-GlcNAc-diphospho-di-trans,poly-cis-dolichol + GDP-alpha-D-mannose = an alpha-D-Man-(1->3)-beta-D-Man-(1->4)-beta-D-GlcNAc-(1->4)-alpha-D-GlcNAc-diphospho-di-trans,poly-cis-dolichol + GDP + H(+) [RHEA:29515]
Member: GDP-Man:Man3GlcNAc2-PP-dolichol alpha-1,2-mannosyltransferase (EC 2.4.1.131). Genes: alg11 (T4D_15963, A0A0V1FDD7), alg11 (T4B_10607, A0A0V1JBT1)
  an alpha-D-Man-(1->3)-[alpha-D-Man-(1->6)]-beta-D-Man-(1->4)-beta-D-GlcNAc-(1->4)-alpha-D-GlcNAc-diphospho-di-trans,poly-cis-dolichol + 2 GDP-alpha-D-mannose = an alpha-D-Man-(1->2)-alpha-D-Man-(1->2)-alpha-D-Man-(1->3)-[alpha-D-Man-(1->6)]-beta-D-Man-(1->4)-beta-D-GlcNAc-(1->4)-alpha-D-GlcNAc-diphospho-di-trans,poly-cis-dolichol + 2 GDP + 2 H(+) [RHEA:29523]
Member: ditrans,polycis-polyprenyl diphosphate synthase [(2E,6E)-farnesyl diphosphate specific] (EC 2.5.1.87). Genes: nus1 (T4D_9419, A0A0V1F8Y8), nus1 (T4B_6463, A0A0V1J3V1)
  n isopentenyl diphosphate + (2E,6E)-farnesyl diphosphate = a di-trans,poly-cis-polyprenyl diphosphate + n diphosphate [RHEA:53008]
Member: dolichyl-phosphate-mannose--protein mannosyltransferase (EC 2.4.1.109). Genes: tmtc2 (T4B_12880, A0A0V1IJ95), Tmtc4 (T4B_11899, A0A0V1ITE8)
  a di-trans,poly-cis-dolichyl beta-D-mannosyl phosphate + L-threonyl-[protein] = 3-O-(alpha-D-mannosyl)-L-threonyl-[protein] + a di-trans,poly-cis-dolichyl phosphate + H(+) [RHEA:53396]
  a di-trans,poly-cis-dolichyl beta-D-mannosyl phosphate + L-seryl-[protein] = 3-O-(alpha-D-mannosyl)-L-seryl-[protein] + a di-trans,poly-cis-dolichyl phosphate + H(+) [RHEA:17377]
Member. Genes: Uggt1 (T4D_9249, A0A0V1FDR9)
  N(4)-(alpha-D-Man-(1->2)-alpha-D-Man-(1->2)-alpha-D-Man-(1->3)-[alpha-D-Man-(1->2)-alpha-D-Man-(1->3)-[alpha-D-Man-(1->2)-alpha-D-Man-(1->6)]-alpha-D-Man-(1->6)]-beta-D-Man-(1->4)-beta-D-GlcNAc-(1->4)-beta-D-GlcNAc)-L-asparaginyl-[protein] (N-glucan mannose isomer 9A1,2,3B1,2,3) + UDP-alpha-D-glucose = N(4)-(alpha-D-Glc-(1->3)-alpha-D-Man-(1->2)-alpha-D-Man-(1->2)-alpha-D-Man-(1->3)-[alpha-D-Man-(1->2)-alpha-D-Man-(1->3)-[alpha-D-Man-(1->2)-alpha-D-Man-(1->6)]-alpha-D-Man-(1->6)]-beta-D-Man-(1->4)-beta-D-GlcNAc-(1->4)-beta-D-GlcNAc)-L-asparaginyl-[protein] + UDP + H(+) [RHEA:61304]
Member: peptide-O-fucosyltransferase (EC 2.4.1.221). Genes: STX6 (T4B_3641, A0A0V0XTR5)
  L-threonyl-[protein] + GDP-beta-L-fucose = 3-O-(alpha-L-fucosyl)-L-threonyl-[protein] + GDP + H(+) [RHEA:70491]
  L-seryl-[protein] + GDP-beta-L-fucose = 3-O-(alpha-L-fucosyl)-L-seryl-[protein] + GDP + H(+) [RHEA:63644]
Member: polyprenal reductase (EC 1.3.1.94). Genes: T4D_9694 (A0A0V1FZI4), T4B_2079 (A0A0V1KAZ4)
  a di-trans,poly-cis-dolichal + NADP(+) = a di-trans,poly-cis-polyprenal + NADPH + H(+) [RHEA:80727]
Other members. Genes: T4D_4556 (A0A0V0XXB6), RPN1 (T4D_15196, A0A0V0Y7R7), FucTC (T4B_229, A0A0V1E4F9), FUT5 (T4B_2725, A0A0V1ERH4), T4B_10633 (A0A0V1ERY0), gly-6 (T4B_13448, A0A0V1EYF3), FUT5 (T4D_2868, A0A0V1F6C4), Alg9 (T4D_623, A0A0V1F6M7), FucTC (T4A_2202, A0A0V1F6S5), ALG8 (T4D_12160, A0A0V1F9F4), FucTA (T4D_15067, A0A0V1FB44), O-fut1 (T4D_5883, A0A0V1FI53), GALNT11 (T4D_4824, A0A0V1FQ28), C38H2.2 (T4D_15442, A0A0V1FQN9), FucTA (T4D_77, A0A0V1FR45), SMC1A (T4D_1240, A0A0V1FRB9), Cdk5rap1 (T4D_1938, A0A0V1FTP1), bre-4 (T4D_2404, A0A0V1FUJ3), Ost48 (T4D_10482, A0A0V1FW59), gly-10 (T4D_1638, A0A0V1FWZ9), Sgsm3 (T4D_7767, A0A0V1FXW7), FUT5 (T4D_3765, A0A0V1FYU0), T4D_9078 (A0A0V1G0B6), FucTA (T4D_12857, A0A0V1G0V3), gly-5 (T4C_10949, A0A0V1G0V6), Alg6 (T4D_6842, A0A0V1G1P9), gly-6 (T4D_8966, A0A0V1G272), OGT (T4D_7392, A0A0V1G2H7), gly-3 (T4D_15753, A0A0V1G643), FUT5 (T4B_3210, A0A0V1HEW4), FucTC (T4B_4794, A0A0V1HF50), Alg9 (T4B_1702, A0A0V1I0X6), Cdk5rap1 (T4B_4256, A0A0V1I1V1), DDOST (T4B_5228, A0A0V1I5T0), cht-1 (T4B_8064, A0A0V1I5W2), bre-4 (T4B_4391, A0A0V1IH04), gly-5 (T4B_5087, A0A0V1IHF1), gly-10 (T4A_11578, A0A0V1IIR8), Sgsm3 (T4B_4523, A0A0V1INV0), SMC1A (T4B_1196, A0A0V1IRQ2), FucTA (T4B_5586, A0A0V1J2Z3), Alg6 (T4B_10672, A0A0V1J422), GALNT11 (T4B_10602, A0A0V1J6I7), C38H2.2 (T4B_10985, A0A0V1JCP7), gly-3 (T4B_77, A0A0V1JGZ7), FucTA (T4B_12137, A0A0V1JH26), OGT (T4B_14558, A0A0V1JI55), Ost48 (T4A_7472, A0A0V1JJN0), T4B_4477 (A0A0V1JR20)
